# Glutathione metabolism - Aquila chrysaetos chrysaetos (golden eagle)
KEGG pathway achc00480
Organism: Aquila chrysaetos chrysaetos (golden eagle) (Eukaryotes > Animals > Birds > Accipitriformes)
The steps and any description are KEGG's general ones. This genome's genes are matched to them by orthology.
Class: Metabolism > Metabolism of other amino acids

Glutathione biosynthesis, glutamate => glutathione (module M00118, complete in this genome)
1. L-Glutamate => gamma-L-Glutamyl-L-cysteine. ATP + L-Glutamate + L-Cysteine <=> ADP + Orthophosphate + gamma-L-Glutamyl-L-cysteine (R00894, EC 6.3.2.2). Catalysed by glutamate---cysteine ligase catalytic subunit: GCLC (115351024); glutamate---cysteine ligase regulatory subunit: GCLM (115348984).
2. gamma-L-Glutamyl-L-cysteine => Glutathione. ATP + gamma-L-Glutamyl-L-cysteine + Glycine <=> ADP + Orthophosphate + Glutathione (R00497, EC 6.3.2.3). Catalysed by glutathione synthase: GSS (115338899).

Further reactions
* gamma-L-Glutamyl-L-cysteine => L-Cysteine + 5-Oxoproline. gamma-L-Glutamyl-L-cysteine <=> 5-Oxoproline + L-Cysteine (R02743, EC 4.3.2.9). Catalysed by gamma-glutamylcyclotransferase: GGCT (115339007).
* 5-Oxoproline => L-Glutamate. ATP + 5-Oxoproline + 2 H2O <=> ADP + Orthophosphate + L-Glutamate (R00251, EC 3.5.2.9). Catalysed by 5-oxoprolinase (ATP-hydrolysing): OPLAH (115340165).
* NADPH + Glutathione disulfide => NADP+ + Glutathione. 2 Glutathione + NADP+ <=> Glutathione disulfide + NADPH + H+ (R00115, EC 1.8.1.7). Catalysed by glutathione reductase (NADPH): GSR (115344882).
* Glutathione => Glutathione disulfide. Hydrogen peroxide + 2 Glutathione <=> Glutathione disulfide + 2 H2O (R00274, EC 1.11.1.9). Catalysed by glutathione peroxidase: GPX1 (115333402), GPX3 (115334120), GPX8 (115337381), GPX7 (115349668).
* Glutathione => Cys-Gly + L-Glutamate. Glutathione + H2O <=> Cys-Gly + L-Glutamate (R00494, EC 3.4.19.13). Catalysed by gamma-glutamyltranspeptidase / glutathione hydrolase: GGT7 (115339382); gamma-glutamyltranspeptidase / glutathione hydrolase / leukotriene-C4 hydrolase: GGT5 (115346034), GGT1 (115346132).
* Cys-Gly => Glycine + L-Cysteine. Cys-Gly + H2O <=> L-Cysteine + Glycine (R00899, EC 3.4.11.1, 3.4.11.2). Catalysed by aminopeptidase N: ANPEP (115342058); cytosol aminopeptidase: LAP3 (115346334).
* Glutathione + L-Amino acid => (5-L-Glutamyl)-L-amino acid + Cys-Gly. Glutathione + L-Amino acid <=> Cys-Gly + (5-L-Glutamyl)-L-amino acid (R01262, EC 2.3.2.2). Catalysed by gamma-glutamyltranspeptidase / glutathione hydrolase: GGT7; gamma-glutamyltranspeptidase / glutathione hydrolase / leukotriene-C4 hydrolase: GGT5, GGT1.
* (5-L-Glutamyl)-L-amino acid <=> 5-Oxoproline + L-Amino acid (R03749, EC 4.3.2.9). Catalysed by gamma-glutamylcyclotransferase: GGCT.
* Glutathione => Glutathione disulfide. Insulin + 2 Glutathione <=> Reduced insulin + Glutathione disulfide (R02824, EC 1.8.4.2). Catalysed by protein-disulfide reductase (glutathione): TXNDC12 (115348723).
* Glutathione => Glutathione disulfide. Lipid hydroperoxide + 2 Glutathione <=> Lipid + Glutathione disulfide + 2 H2O (R03167, EC 1.11.1.12). Catalysed by phospholipid-hydroperoxide glutathione peroxidase: GPX4 (115349084).
* RX + Glutathione => R-S-Glutathione. RX + Glutathione <=> Halide + R-S-Glutathione (R03522, EC 2.5.1.18). Catalysed by glutathione S-transferase: 115335492, 115335494, 115345810, GSTT2B (115345915), MGST2 (115347154), GSTO1 (115348324), MGST3 (115348814), 115351286, 115351288, 115351289, 115351290, MGST1 (115352599); prostaglandin-H2 D-isomerase / glutathione transferase: HPGDS (115339733); glutathione S-transferase kappa 1: GSTK1 (115343997); glutathione transferase: LANCL1 (115342829).
* R-S-Glutathione => R-S-Cysteinylglycine + L-Glutamate. R-S-Glutathione + H2O <=> R-S-Cysteinylglycine + L-Glutamate (R03916, EC 2.3.2.2). Catalysed by gamma-glutamyltranspeptidase / glutathione hydrolase: GGT7; gamma-glutamyltranspeptidase / glutathione hydrolase / leukotriene-C4 hydrolase: GGT5, GGT1.
* R-S-Cysteinylglycine => S-Substituted L-cysteine + Glycine. R-S-Cysteinylglycine + H2O <=> S-Substituted L-cysteine + Glycine (R04951, EC 3.4.11.1, 3.4.11.2). Catalysed by aminopeptidase N: ANPEP; cytosol aminopeptidase: LAP3.
* S-Substituted L-cysteine + Acetyl-CoA => S-Substituted N-acetyl-L-cysteine. Acetyl-CoA + S-Substituted L-cysteine <=> CoA + S-Substituted N-acetyl-L-cysteine (R04950, EC 2.3.1.80). Catalysed by N-acetyltransferase 8: 115338093, 115338094.
* Glutathione => Glutathione disulfide. Protein dithiol + Glutathione disulfide <=> Protein disulfide + 2 Glutathione (R03915, EC 1.8.4.2). Catalysed by protein-disulfide reductase (glutathione): TXNDC12.
* Glutathione <=> Cys-Gly + 5-Oxoproline (R11861, EC 4.3.2.7). Catalysed by glutathione-specific gamma-glutamylcyclotransferase: CHAC1 (115338581), CHAC2 (115344311).
* Glutathione => Glutathione disulfide. 2 Glutathione + ROOH <=> Glutathione disulfide + H2O + ROH (R12578, EC 1.11.1.27). Catalysed by peroxiredoxin 6: PRDX6 (115348673).
* Spermidine => Spermine. S-Adenosylmethioninamine + Spermidine <=> 5'-Methylthioadenosine + Spermine (R02869, EC 2.5.1.22). Catalysed by spermine synthase: SMS (115343741).
* Tryparedoxin => Tryparedoxin disulfide. 2'-Deoxyribonucleoside diphosphate + Tryparedoxin disulfide + H2O <=> Ribonucleoside diphosphate + Tryparedoxin (R08363, EC 1.17.4.1). Catalysed by ribonucleoside-diphosphate reductase subunit M1: RRM1 (115353382); ribonucleoside-diphosphate reductase subunit M2: RRM2B (115340426), RRM2 (115351299).
* Trypanothione => Trypanothione disulfide. 2'-Deoxyribonucleoside diphosphate + Trypanothione disulfide + H2O <=> Ribonucleoside diphosphate + Trypanothione (R08364, EC 1.17.4.1). Catalysed by ribonucleoside-diphosphate reductase subunit M1: RRM1; ribonucleoside-diphosphate reductase subunit M2: RRM2B, RRM2.
* NADP+ => NADPH. Isocitrate + NADP+ <=> 2-Oxoglutarate + CO2 + NADPH + H+ (R00267, EC 1.1.1.42). Catalysed by isocitrate dehydrogenase: IDH2 (115341570), IDH1 (115343422).
* NADP+ => NADPH. 6-Phospho-D-gluconate + NADP+ <=> D-Ribulose 5-phosphate + CO2 + NADPH + H+ (R01528, EC 1.1.1.44). Catalysed by 6-phosphogluconate dehydrogenase: PGD (115342705).
* L-Ornithine => Putrescine. L-Ornithine <=> Putrescine + CO2 (R00670, EC 4.1.1.17). Catalysed by ornithine decarboxylase: ODC1 (115351167).
* Putrescine => Spermidine. S-Adenosylmethioninamine + Putrescine <=> 5'-Methylthioadenosine + Spermidine (R01920, EC 2.5.1.16). Catalysed by spermidine synthase: SRM (115343169).
* Cadaverine => Aminopropylcadaverine. S-Adenosylmethioninamine + Cadaverine <=> 5'-Methylthioadenosine + Aminopropylcadaverine (R08359, EC 2.5.1.16). Catalysed by spermidine synthase: SRM.

Modules complete in this genome
* Glutathione biosynthesis, glutamate => glutathione (M00118)
